MapMan bin: Carbohydrate metabolism > nucleotide sugar biosynthesis > GDP-L-fucose biosynthesis
Species: Avicennia marina
Database: MapMan bin assignment (PLAZA 5.0)
Identifier: 3.13.2
Parent bin: Carbohydrate metabolism > nucleotide sugar biosynthesis
Child terms with annotated genes: Carbohydrate metabolism > nucleotide sugar biosynthesis > GDP-L-fucose biosynthesis > de novo biosynthesis (2)

Carbohydrate metabolism > nucleotide sugar biosynthesis > GDP-L-fucose biosynthesis > de novo biosynthesis (2):
MSTRG.6169, MSTRG.23415
